Cell cycle organisation > mitosis and meiosis > chromosome segregation > kinetochore proteins > NDC80 outer kinetochore complex
Acer truncatum, MapMan bin assignment (PLAZA 5.0)

Identifier: 13.3.2.3.2
Parent bin: Cell cycle organisation > mitosis and meiosis > chromosome segregation > kinetochore proteins
Child terms with annotated genes: Cell cycle organisation > mitosis and meiosis > chromosome segregation > kinetochore proteins > NDC80 outer kinetochore complex > component NDC80 (1); Cell cycle organisation > mitosis and meiosis > chromosome segregation > kinetochore proteins > NDC80 outer kinetochore complex > component NUF2 (3); Cell cycle organisation > mitosis and meiosis > chromosome segregation > kinetochore proteins > NDC80 outer kinetochore complex > component SPC25 (2); Cell cycle organisation > mitosis and meiosis > chromosome segregation > kinetochore proteins > NDC80 outer kinetochore complex > component MUN/SPC24 (1)

Cell cycle organisation > mitosis and meiosis > chromosome segregation > kinetochore proteins > NDC80 outer kinetochore complex > component NDC80 (1):
Atru.chr6.1000

Cell cycle organisation > mitosis and meiosis > chromosome segregation > kinetochore proteins > NDC80 outer kinetochore complex > component NUF2 (3):
- Atru.chr13.2649
- Atru.chr4.610
- Atru.chr8.1488

Cell cycle organisation > mitosis and meiosis > chromosome segregation > kinetochore proteins > NDC80 outer kinetochore complex > component SPC25 (2):
Atru.chr9.2524, Atru.chr9.2539

Cell cycle organisation > mitosis and meiosis > chromosome segregation > kinetochore proteins > NDC80 outer kinetochore complex > component MUN/SPC24 (1):
Atru.chr8.2305
